LPS lipid A biosynthesis in Rothia nasimurium

Class: Bacterial outer membrane biogenesis. Proteins placed by automatic annotation (unreviewed entries).

Member: glucosamine-1-phosphate N-acetyltransferase (EC 2.3.1.157); UDP-N-acetylglucosamine diphosphorylase (EC 2.7.7.23). Genes: glmU (A7979_06825, A0A1Y1RM03)
  alpha-D-glucosamine 1-phosphate + acetyl-CoA = N-acetyl-alpha-D-glucosamine 1-phosphate + CoA + H(+) [RHEA:13725]
  N-acetyl-alpha-D-glucosamine 1-phosphate + UTP + H(+) = UDP-N-acetyl-alpha-D-glucosamine + diphosphate [RHEA:13509]
